Hsd17b2
Organism: Rattus norvegicus (translated from human by orthology)
Identifier: F7EZ71

Regulation collected from pathway and interaction resources:
- Signalling regulators without a cited paper, each inhibits Hsd17b2: Pgrmc1 [Wang]
- Rara induces transcription of Hsd17b2 [DoRothEA-A, HTRI, HTRIdb, TRRUST, DoRothEA confidence A; PMID 17538076, 18270252]
- Rxra induces transcription of Hsd17b2 [DoRothEA-A, HTRI, HTRIdb, TRRUST, DoRothEA confidence A; PMID 17538076, 18270252]
- Sp1 (Transcription factor Sp1) activates (majority of sources) or inhibits Hsd17b2 [DoRothEA-A, ExTRI, HTRI, HTRIdb, NTNU.Curated, TRRUST, DoRothEA confidence A; PMID 16807381, 18270252]
- Sp3 induces transcription of Hsd17b2 [DoRothEA-A, ExTRI, HTRI, HTRIdb, TRRUST, DoRothEA confidence A; PMID 16807381, 18270252]
- A0A0G2JSI8 regulates transcription of Hsd17b2 [HTRIdb; PMID 20610535]
- Ctnnb1 induces transcription of Hsd17b2 [TFactS; PMID 12782598]
- Sp2 represses transcription of Hsd17b2 [TRRUST, DoRothEA confidence D; PMID 18270252]